Organism: Chlamydomonas reinhardtii
Source: MapMan bin assignment (PLAZA 5.0)

Genes assigned to this bin (1):
- CHLRE_02g075100v5 (uncharacterized protein)

MapMan bin: Phytohormone action > ethylene > perception and signal transduction > receptor regulatory factor (TRP1)
Identifier: 11.5.2.3
Parent bin: Phytohormone action > ethylene > perception and signal transduction
